L-histidine biosynthesis in Roseivivax sediminis

Class: Amino-acid biosynthesis. Proteins placed by automatic annotation (unreviewed entries).

Sub-pathway: L-histidine from 5-phospho-alpha-D-ribose 1-diphosphate
Step 1 of 9: ATP phosphoribosyltransferase (EC 2.4.2.17). Genes: SAMN04515678_101261 (A0A1I1SW53)
  1-(5-phospho-beta-D-ribosyl)-ATP + diphosphate = 5-phospho-alpha-D-ribose 1-diphosphate + ATP [RHEA:18473]
Step 2 of 9: phosphoribosyl-ATP diphosphatase (EC 3.6.1.31). Genes: hisE (SAMN04515678_101296, A0A1I1SW95)
  1-(5-phospho-beta-D-ribosyl)-ATP + H2O = 1-(5-phospho-beta-D-ribosyl)-5'-AMP + diphosphate + H(+) [RHEA:22828]
Step 3 of 9: phosphoribosyl-AMP cyclohydrolase (EC 3.5.4.19); phosphoribosyl-ATP diphosphatase (EC 3.6.1.31). Genes: hisI (SAMN04515678_103209, A0A1I1VN71)
  1-(5-phospho-beta-D-ribosyl)-5'-AMP + H2O = 1-(5-phospho-beta-D-ribosyl)-5-[(5-phospho-beta-D-ribosylamino)methylideneamino]imidazole-4-carboxamide [RHEA:20049]
  1-(5-phospho-beta-D-ribosyl)-ATP + H2O = 1-(5-phospho-beta-D-ribosyl)-5'-AMP + diphosphate + H(+) [RHEA:22828]
Step 4 of 9: 1-(5-phosphoribosyl)-5-[(5-phosphoribosylamino)methylideneamino]imidazole-4-carboxamide isomerase (EC 5.3.1.16). Genes: hisA (SAMN04515678_101293, A0A1I1SR72)
  1-(5-phospho-beta-D-ribosyl)-5-[(5-phospho-beta-D-ribosylamino)methylideneamino]imidazole-4-carboxamide = 5-[(5-phospho-1-deoxy-D-ribulos-1-ylimino)methylamino]-1-(5-phospho-beta-D-ribosyl)imidazole-4-carboxamide [RHEA:15469]
Step 5 of 9: imidazole glycerol-phosphate synthase (EC 4.3.2.10). Genes: hisF (SAMN04515678_101295, A0A1I1SRN5)
  5-[(5-phospho-1-deoxy-D-ribulos-1-ylimino)methylamino]-1-(5-phospho-beta-D-ribosyl)imidazole-4-carboxamide + L-glutamine = D-erythro-1-(imidazol-4-yl)glycerol 3-phosphate + 5-amino-1-(5-phospho-beta-D-ribosyl)imidazole-4-carboxamide + L-glutamate + H(+) [RHEA:24793]
Step 5 of 9: imidazole glycerol-phosphate synthase (EC 4.3.2.10); glutaminase (EC 3.5.1.2). Genes: hisH (SAMN04515678_101290, A0A1I1SR07)
  5-[(5-phospho-1-deoxy-D-ribulos-1-ylimino)methylamino]-1-(5-phospho-beta-D-ribosyl)imidazole-4-carboxamide + L-glutamine = D-erythro-1-(imidazol-4-yl)glycerol 3-phosphate + 5-amino-1-(5-phospho-beta-D-ribosyl)imidazole-4-carboxamide + L-glutamate + H(+) [RHEA:24793]
  L-glutamine + H2O = L-glutamate + NH4(+) [RHEA:15889]
Step 6 of 9: imidazoleglycerol-phosphate dehydratase (EC 4.2.1.19). Genes: hisB (SAMN04515678_101289, A0A1I1SQV3)
  D-erythro-1-(imidazol-4-yl)glycerol 3-phosphate = 3-(imidazol-4-yl)-2-oxopropyl phosphate + H2O [RHEA:11040]
Step 7 of 9: histidinol-phosphate transaminase (EC 2.6.1.9). Genes: hisC (SAMN04515678_10292, A0A1I1U9D2)
  L-histidinol phosphate + 2-oxoglutarate = 3-(imidazol-4-yl)-2-oxopropyl phosphate + L-glutamate [RHEA:23744]
Step 9 of 9: histidinol dehydrogenase (EC 1.1.1.23). Genes: hisD (SAMN04515678_104193, A0A1I1WEW6)
  L-histidinol + 2 NAD(+) + H2O = L-histidine + 2 NADH + 3 H(+) [RHEA:20641]
